L-serine biosynthesis in Lachancea meyersii CBS 8951

Class: Amino-acid biosynthesis. Proteins placed by automatic annotation (unreviewed entries).

Sub-pathway: L-serine from 3-phospho-D-glycerate
Step 1 of 3: phosphoglycerate dehydrogenase (EC 1.1.1.95); 2-oxoglutarate reductase (EC 1.1.1.399). Genes: LAME_0F13190G (A0A1G4JX59)
  (2R)-3-phosphoglycerate + NAD(+) = 3-phosphooxypyruvate + NADH + H(+) [RHEA:12641]
  (R)-2-hydroxyglutarate + NAD(+) = 2-oxoglutarate + NADH + H(+) [RHEA:49612]
Step 2 of 3: phosphoserine transaminase (EC 2.6.1.52). Genes: LAME_0G10044G (A0A1G4K8U4)
  O-phospho-L-serine + 2-oxoglutarate = 3-phosphooxypyruvate + L-glutamate [RHEA:14329]
  4-(phosphooxy)-L-threonine + 2-oxoglutarate = (R)-3-hydroxy-2-oxo-4-phosphooxybutanoate + L-glutamate [RHEA:16573]

Not placed at a step:
Other members. Genes: LAME_0C01640G (A0A1G4IZB0)
